UMP biosynthesis via salvage pathway in Chlamydomonas incerta

Class: Pyrimidine metabolism. Proteins placed by automatic annotation (unreviewed entries).

Other members. Genes: HXX76_010752 (A0A835SLR6), HXX76_006870 (A0A835SYR5), HXX76_002094 (A0A835WAF0)
